Organism: Salvia bowleyana
Source: MapMan bin assignment (PLAZA 5.0)

FtsZ prokaryotic-tubulin filaments (2):
SalBow5G5067, SalBow3G0388

FtsZ ring placement (5):
SalBow6G6969, SalBow7G0110, SalBow4G2978, SalBow2G2705, SalBow5G3030

Dynamin-like protein (1):
SalBow5G1047

ARC5-recruitment factor (4):
SalBow1G1061 SalBow2G0402 SalBow3G1564 SalBow6G2648

Regulatory protein (1):
SalBow3G3875

Partitioning factor (1):
SalBow6G0539

Thylakoid integrity regulatory factor (1):
SalBow4G0282

Peptidoglycan system (7):
SalBow1G4020, SalBow2G1914, SalBow5G0499, SalBow5G4224, SalBow7G0429, SalBow7G3869, SalBow8G2368

MapMan bin: Cell cycle organisation > organelle division > plastid division
Identifier: 13.6.1
Parent bin: Cell cycle organisation > organelle division
Child terms with annotated genes: Cell cycle organisation > organelle division > plastid division > FtsZ prokaryotic-tubulin filaments (2); Cell cycle organisation > organelle division > plastid division > FtsZ ring placement (5); Cell cycle organisation > organelle division > plastid division > dynamin-like protein (ARC5) (1); Cell cycle organisation > organelle division > plastid division > ARC5-recruitment factor (PDV) (4); Cell cycle organisation > organelle division > plastid division > regulatory protein (GC1/SulA) (1); Cell cycle organisation > organelle division > plastid division > plastid-nucleoid partitioning factor (YLMG1) (1); Cell cycle organisation > organelle division > plastid division > thylakoid integrity regulatory factor (FZL) (1); Cell cycle organisation > organelle division > plastid division > peptidoglycan system (7)
